RNA processing > ribonuclease activities > RNA-dependent RNase P complex > component RPP14/POP5
Brassica rapa, MapMan bin assignment (PLAZA 5.0)

Identifier: 16.6.3.5
Parent bin: RNA processing > ribonuclease activities > RNA-dependent RNase P complex

Genes assigned to this bin (1):
- BraA10t42580Z
